Organism: Mucisphaera calidilacus. Proteins placed by automatic annotation (unreviewed entries).

Sub-pathway: glutaryl-CoA from L-lysine
Step 6 of 6: dihydrolipoyllysine-residue succinyltransferase (EC 2.3.1.61). Genes: sucB (Pan265_00960, A0A518BTH4)
  N(6)-[(R)-dihydrolipoyl]-L-lysyl-[protein] + succinyl-CoA = N(6)-[(R)-S(8)-succinyldihydrolipoyl]-L-lysyl-[protein] + CoA [RHEA:15213]

Pathway: L-lysine degradation via saccharopine pathway (amino-acid degradation) in Mucisphaera calidilacus.
